Lysine biosynthesis - Populus euphratica (Euphrates poplar)
KEGG pathway peu00300
Organism: Populus euphratica (Euphrates poplar) (Eukaryotes > Plants > Eudicots > Willow family)
The steps and any description are KEGG's general ones. This genome's genes are matched to them by orthology.
Class: Metabolism > Amino acid metabolism

## Lysine biosynthesis, DAP aminotransferase pathway, aspartate => lysine (module M00527, complete in this genome)
Step 1: L-Aspartate => 4-Phospho-L-aspartate. ATP + L-Aspartate <=> ADP + 4-Phospho-L-aspartate (R00480, EC 2.7.2.4). Catalysed by aspartate kinase: 105112202, 105112222, 105125834; bifunctional aspartokinase / homoserine dehydrogenase 1: 105133835, 105112253.
Step 2: 4-Phospho-L-aspartate => L-Aspartate 4-semialdehyde. L-Aspartate 4-semialdehyde + Orthophosphate + NADP+ <=> 4-Phospho-L-aspartate + NADPH + H+ (R02291, EC 1.2.1.11). Catalysed by aspartate-semialdehyde dehydrogenase: 105125499, 105123746.
Step 3: L-Aspartate 4-semialdehyde => (2S,4S)-4-Hydroxy-2,3,4,5-tetrahydrodipicolinate. L-Aspartate 4-semialdehyde + Pyruvate <=> (2S,4S)-4-Hydroxy-2,3,4,5-tetrahydrodipicolinate + H2O (R10147, EC 4.3.3.7). Catalysed by 4-hydroxy-tetrahydrodipicolinate synthase: 105120820, 105132653.
Step 4: (2S,4S)-4-Hydroxy-2,3,4,5-tetrahydrodipicolinate => 2,3,4,5-Tetrahydrodipicolinate. 2,3,4,5-Tetrahydrodipicolinate + NAD+ + H2O <=> (2S,4S)-4-Hydroxy-2,3,4,5-tetrahydrodipicolinate + NADH + H+ (R04198, EC 1.17.1.8). Catalysed by 4-hydroxy-tetrahydrodipicolinate reductase: 105111025. Alternatively: 2,3,4,5-Tetrahydrodipicolinate + NADP+ + H2O <=> (2S,4S)-4-Hydroxy-2,3,4,5-tetrahydrodipicolinate + NADPH + H+ (R04199, EC 1.17.1.8). Catalysed by 4-hydroxy-tetrahydrodipicolinate reductase: 105111025.
Step 5: 2,3,4,5-Tetrahydrodipicolinate <=> LL-2,6-Diaminoheptanedioate. LL-2,6-Diaminoheptanedioate + 2-Oxoglutarate <=> 2,3,4,5-Tetrahydrodipicolinate + L-Glutamate + H2O (R07613, EC 2.6.1.83). Catalysed by LL-diaminopimelate aminotransferase: AGD2 (105109657), 105127889, 105138738, 105126697.
Step 6: LL-2,6-Diaminoheptanedioate <=> meso-2,6-Diaminoheptanedioate (R02735, EC 5.1.1.7). Catalysed by diaminopimelate epimerase: 105141358, 105121917.
Step 7: meso-2,6-Diaminoheptanedioate => L-Lysine. meso-2,6-Diaminoheptanedioate <=> L-Lysine + CO2 (R00451, EC 4.1.1.20). Catalysed by diaminopimelate decarboxylase: 105142203, 105134683.

## Further reactions
L-Homoserine <=> L-Aspartate 4-semialdehyde. L-Homoserine + NAD+ <=> L-Aspartate 4-semialdehyde + NADH + H+ (R01773, EC 1.1.1.3). Catalysed by bifunctional aspartokinase / homoserine dehydrogenase 1: 105133835, 105112253.
L-Homoserine <=> L-Aspartate 4-semialdehyde. L-Homoserine + NADP+ <=> L-Aspartate 4-semialdehyde + NADPH + H+ (R01775, EC 1.1.1.3). Catalysed by bifunctional aspartokinase / homoserine dehydrogenase 1: 105133835, 105112253.

## Compounds on the reference map, across all species
Acetyl-CoA; 2-Oxoglutarate; L-Lysine; L-Aspartate; L-Homoserine; 2-Oxoadipate; L-Aspartate 4-semialdehyde; N6-(L-1,3-Dicarboxypropyl)-L-lysine; LL-2,6-Diaminoheptanedioate; meso-2,6-Diaminoheptanedioate; L-2-Aminoadipate; (R)-2-Hydroxybutane-1,2,4-tricarboxylate; 4-Phospho-L-aspartate; L-2-Amino-6-oxoheptanedioate; 2,3,4,5-Tetrahydrodipicolinate; (Z)-But-1-ene-1,2,4-tricarboxylate; L-2-Aminoadipate 6-semialdehyde; N6-Acetyl-LL-2,6-diaminoheptanedioate; N-Succinyl-LL-2,6-diaminoheptanedioate; N-Succinyl-2-L-amino-6-oxoheptanedioate; UDP-N-acetylmuramoyl-L-alanyl-gamma-D-glutamyl-meso-2,6-diaminopimelate; UDP-N-acetylmuramoyl-L-alanyl-D-glutamyl-6-carboxy-L-lysyl-D-alanyl-D-alanine; alpha-Aminoadipoyl-S-acyl enzyme; N-Acetyl-L-2-amino-6-oxopimelate; L-2-Aminoadipate adenylate; Homoisocitrate; L-Pyrrolysine; LysW-gamma-L-alpha-aminoadipate; LysW-gamma-L-alpha-aminoadipyl 6-phosphate; LysW-gamma-L-alpha-aminoadipate 6-semialdehyde; LysW-gamma-L-lysine; (2S,4S)-4-Hydroxy-2,3,4,5-tetrahydrodipicolinate; (2R,3R)-3-Methylornithine; (2R,3R)-3-Methylornithinyl-N6-lysine; (2R,3R)-3-Methylglutamyl-5-semialdehyde-N6-lysine

## Modules complete in this genome
Lysine biosynthesis, DAP aminotransferase pathway, aspartate => lysine (M00527)

## Related pathways
Glycolysis / Gluconeogenesis; Citrate cycle (TCA cycle); Alanine, aspartate and glutamate metabolism; Glycine, serine and threonine metabolism; Lysine degradation; Pyruvate metabolism; Tropane, piperidine and pyridine alkaloid biosynthesis
